Organism: Vaccinium macrocarpon
Source: MapMan bin assignment (PLAZA 5.0)

Genes assigned to this bin (1):
- vmacro10254

MapMan bin: Solute transport > primary active transport > V-type ATPase complex > membrane V0 subcomplex > subunit d
Identifier: 24.1.1.1.3
Parent bin: Solute transport > primary active transport > V-type ATPase complex > membrane V0 subcomplex
